Tricarboxylic acid cycle in Heterodermia speciosa

Class: Carbohydrate metabolism. Proteins placed by automatic annotation (unreviewed entries).

Sub-pathway: succinate from succinyl-CoA (ligase route)
Step 1 of 1: succinate--CoA ligase (ADP-forming) (EC 6.2.1.5). Genes: TCA9 (HETSPECPRED_003887, A0A8H3FA73), TCA8 (HETSPECPRED_005132, A0A8H3FDS8)
  succinate + ATP + CoA = succinyl-CoA + ADP + phosphate [RHEA:17661]

Sub-pathway: fumarate from succinate (eukaryal route)
Step 1 of 1: succinate dehydrogenase (EC 1.3.5.1). Genes: SDH2 (HETSPECPRED_005831, A0A8H3FGB4), SDH1 (HETSPECPRED_008111, A0A8H3I9V3)
  a quinone + succinate = fumarate + a quinol [RHEA:40523]
